EMBL GEMs Sciscionella marina DSM 45152: Cell Envelope Biosynthesis
Organism: Sciscionella marina DSM 45152
115 reactions and 59 genes.
The model file names no subsystems; reactions are grouped by the subsystem or pathway that their identifiers have in BiGG, VMH, KEGG or MetaCyc, so a group may be only a fragment of its pathway.

- Acetoacetyl-ACP + H+ + NADPH <=> (3R)-3-Hydroxyacyl-[acyl-carrier protein] + NADP+ in the cytosol. 3-oxoacyl-[acyl-carrier-protein] reductase (n-C4:0) (EC 1.1.1.100), encoded by WP_020494574.1 or WP_020495527.1 or WP_020496659.1 or WP_020497764.1 or WP_020500582.1.
- (3R)-3-Hydroxyacyl-[acyl-carrier protein] => But-2-enoyl-[acyl-carrier protein] + H2O in the cytosol. 3-hydroxyacyl-[acyl-carrier-protein] dehydratase (n-C4:0) (EC 4.2.1.58), encoded by WP_020496670.1.
- But-2-enoyl-[acyl-carrier protein] + H+ + NADH => Butyryl-ACP (n-C4:0ACP) + NAD+ in the cytosol. Enoyl-[acyl-carrier-protein] reductase (NADH) (n-C4:0) (EC 2.3.1.-), encoded by WP_020495478.1.
- Butyryl-ACP (n-C4:0ACP) + H+ + Malonyl-[acyl-carrier protein] => 3-Oxohexanoyl-[acyl-carrier protein] + Acyl carrier protein + CO2 in the cytosol. 3-oxoacyl-[acyl-carrier-protein] synthase (n-C6:0) (EC 2.3.1.86), encoded by WP_020495318.1 or WP_020496664.1 or WP_020496668.1 or WP_020497318.1 or WP_020497321.1.
- 3-Oxohexanoyl-[acyl-carrier protein] + H+ + NADPH <=> (R)-3-Hydroxyhexanoyl-[acyl-carrier protein] + NADP+ in the cytosol. 3-oxoacyl-[acyl-carrier-protein] reductase (n-C6:0) (EC 2.3.1.86), encoded by WP_020494574.1 or WP_020495527.1 or WP_020496659.1 or WP_020497764.1 or WP_020500582.1.
- (R)-3-Hydroxyhexanoyl-[acyl-carrier protein] => H2O + Trans-Hex-2-enoyl-[acyl-carrier protein] in the cytosol. 3-hydroxyacyl-[acyl-carrier-protein] dehydratase (n-C6:0) (EC 4.2.1.59), encoded by WP_020496670.1.
- H+ + NADH + Trans-Hex-2-enoyl-[acyl-carrier protein] => Hexanoyl-ACP (n-C6:0ACP) + NAD+ in the cytosol. Enoyl-[acyl-carrier-protein] reductase (NADH) (n-C6:0) (EC 2.3.1.-), encoded by WP_020495478.1.
- H+ + Hexanoyl-ACP (n-C6:0ACP) + Malonyl-[acyl-carrier protein] => 3-Oxooctanoyl-[acyl-carrier protein] + Acyl carrier protein + CO2 in the cytosol. 3-oxoacyl-[acyl-carrier-protein] synthase (n-C8:0) (EC 2.3.1.86), encoded by WP_020495318.1 or WP_020496664.1 or WP_020496668.1 or WP_020497318.1 or WP_020497321.1.
- 3-Oxooctanoyl-[acyl-carrier protein] + H+ + NADPH <=> (R)-3-Hydroxyoctanoyl-[acyl-carrier protein] + NADP+ in the cytosol. 3-oxoacyl-[acyl-carrier-protein] reductase (n-C8:0) (EC 2.3.1.86), encoded by WP_020494574.1 or WP_020495527.1 or WP_020496659.1 or WP_020497764.1 or WP_020500582.1.
- (R)-3-Hydroxyoctanoyl-[acyl-carrier protein] => H2O + Trans-Oct-2-enoyl-[acyl-carrier protein] in the cytosol. 3-hydroxyacyl-[acyl-carrier-protein] dehydratase (n-C8:0) (EC 4.2.1.59), encoded by WP_020496670.1.
- H+ + NADH + Trans-Oct-2-enoyl-[acyl-carrier protein] => NAD+ + Octanoyl-ACP (n-C8:0ACP) in the cytosol. Enoyl-[acyl-carrier-protein] reductase (NADH) (n-C8:0) (EC 2.3.1.-), encoded by WP_020495478.1.
- H+ + Malonyl-[acyl-carrier protein] + Octanoyl-ACP (n-C8:0ACP) => 3-Oxodecanoyl-[acyl-carrier protein] + Acyl carrier protein + CO2 in the cytosol. 3-oxoacyl-[acyl-carrier-protein] synthase (n-C10:0) (EC 2.3.1.86), encoded by WP_020495318.1 or WP_020496664.1 or WP_020496668.1 or WP_020497318.1 or WP_020497321.1.
- 3-Oxodecanoyl-[acyl-carrier protein] + H+ + NADPH <=> (R)-3-Hydroxydecanoyl-[acyl-carrier protein] + NADP+ in the cytosol. 3-oxoacyl-[acyl-carrier-protein] reductase (n-C10:0) (EC 2.3.1.86), encoded by WP_020494574.1 or WP_020495527.1 or WP_020496659.1 or WP_020497764.1 or WP_020500582.1.
- (R)-3-Hydroxydecanoyl-[acyl-carrier protein] => H2O + Trans-Dec-2-enoyl-[acyl-carrier protein] in the cytosol. 3-hydroxyacyl-[acyl-carrier-protein] dehydratase (n-C10:0) (EC 4.2.1.59), encoded by WP_020496670.1.
- H+ + NADH + Trans-Dec-2-enoyl-[acyl-carrier protein] => Decanoyl-ACP (n-C10:0ACP) + NAD+ in the cytosol. Enoyl-[acyl-carrier-protein] reductase (NADH) (n-C10:0) (EC 2.3.1.-), encoded by WP_020495478.1.
- Decanoyl-ACP (n-C10:0ACP) + H+ + Malonyl-[acyl-carrier protein] => 3-Oxododecanoyl-[acyl-carrier protein] + Acyl carrier protein + CO2 in the cytosol. 3-oxoacyl-[acyl-carrier-protein] synthase (n-C12:0) (EC 2.3.1.86), encoded by WP_020495318.1 or WP_020496664.1 or WP_020496668.1 or WP_020497318.1 or WP_020497321.1.
- 3-Oxododecanoyl-[acyl-carrier protein] + H+ + NADPH <=> (R)-3-Hydroxydodecanoyl-[acyl-carrier protein] + NADP+ in the cytosol. 3-oxoacyl-[acyl-carrier-protein] reductase (n-C12:0) (EC 2.3.1.86), encoded by WP_020494574.1 or WP_020495527.1 or WP_020496659.1 or WP_020497764.1 or WP_020500582.1.
- (R)-3-Hydroxydodecanoyl-[acyl-carrier protein] => H2O + Trans-Dodec-2-enoyl-[acyl-carrier protein] in the cytosol. 3-hydroxyacyl-[acyl-carrier-protein] dehydratase (n-C12:0) (EC 4.2.1.59), encoded by WP_020496670.1.
- H+ + NADH + Trans-Dodec-2-enoyl-[acyl-carrier protein] => Dodecanoyl-ACP (n-C12:0ACP) + NAD+ in the cytosol. Enoyl-[acyl-carrier-protein] reductase (NADH) (n-C12:0) (EC 2.3.1.-), encoded by WP_020495478.1.
- Dodecanoyl-ACP (n-C12:0ACP) + H+ + Malonyl-[acyl-carrier protein] => 3-Oxotetradecanoyl-[acyl-carrier protein] + Acyl carrier protein + CO2 in the cytosol. 3-oxoacyl-[acyl-carrier-protein] synthase (n-C14:0) (EC 2.3.1.86), encoded by WP_020495318.1 or WP_020496664.1 or WP_020496668.1 or WP_020497318.1 or WP_020497321.1.
- 3-Oxotetradecanoyl-[acyl-carrier protein] + H+ + NADPH <=> (R)-3-Hydroxytetradecanoyl-[acyl-carrier protein] + NADP+ in the cytosol. 3-oxoacyl-[acyl-carrier-protein] reductase (n-C14:0) (EC 2.3.1.86), encoded by WP_020494574.1 or WP_020495527.1 or WP_020496659.1 or WP_020497764.1 or WP_020500582.1.
- (R)-3-Hydroxytetradecanoyl-[acyl-carrier protein] => H2O + Trans-Tetradec-2-enoyl-[acyl-carrier protein] in the cytosol. 3-hydroxyacyl-[acyl-carrier-protein] dehydratase (n-C14:0) (EC 4.2.1.59), encoded by WP_020496670.1.
- H+ + NADH + Trans-Tetradec-2-enoyl-[acyl-carrier protein] => Myristoyl-ACP (n-C14:0ACP) + NAD+ in the cytosol. Enoyl-[acyl-carrier-protein] reductase (NADH) (n-C14:0) (EC 2.3.1.-), encoded by WP_020495478.1.
- H+ + Malonyl-[acyl-carrier protein] + Myristoyl-ACP (n-C14:0ACP) => 3-Oxohexadecanoyl-[acyl-carrier protein] + Acyl carrier protein + CO2 in the cytosol. 3-oxoacyl-[acyl-carrier-protein] synthase (n-C16:0) (EC 2.3.1.86), encoded by WP_020495318.1 or WP_020496664.1 or WP_020496668.1 or WP_020497318.1 or WP_020497321.1.
- 3-Oxohexadecanoyl-[acyl-carrier protein] + H+ + NADPH <=> R-3-hydroxypalmitoyl-[acyl-carrier protein] + NADP+ in the cytosol. 3-oxoacyl-[acyl-carrier-protein] reductase (n-C16:0) (EC 2.3.1.86), encoded by WP_020494574.1 or WP_020495527.1 or WP_020496659.1 or WP_020497764.1 or WP_020500582.1.
- R-3-hydroxypalmitoyl-[acyl-carrier protein] => H2O + Trans-Hexadec-2-enoyl-[acyl-carrier protein] in the cytosol. 3-hydroxyacyl-[acyl-carrier-protein] dehydratase (n-C16:0) (EC 4.2.1.59), encoded by WP_020496670.1.
- H+ + NADH + Trans-Hexadec-2-enoyl-[acyl-carrier protein] => NAD+ + Palmitoyl-ACP (n-C16:0ACP) in the cytosol. Enoyl-[acyl-carrier-protein] reductase (NADH) (n-C16:0) (EC 1.3.1.9), encoded by WP_020495478.1.
- H+ + Malonyl-[acyl-carrier protein] + Palmitoyl-ACP (n-C16:0ACP) => 3-Oxooctadecanoyl-[acyl-carrier protein] + Acyl carrier protein + CO2 in the cytosol. 3-oxoacyl-[acyl-carrier-protein] synthase (n-C18:0) (EC 2.3.1.41), encoded by WP_020495318.1 or WP_020496664.1 or WP_020496668.1 or WP_020497318.1 or WP_020497321.1.
- 3-Oxooctadecanoyl-[acyl-carrier protein] + H+ + NADPH <=> (R)-3-Hydroxyoctadecanoyl-[acyl-carrier protein] + NADP+ in the cytosol. 3-oxoacyl-[acyl-carrier-protein] reductase (n-C18:0) (EC 1.1.1.100), encoded by WP_020494574.1 or WP_020495527.1 or WP_020496659.1 or WP_020497764.1 or WP_020500582.1.
- (R)-3-Hydroxyoctadecanoyl-[acyl-carrier protein] => H2O + Trans-octadec-2-enoyl-[acyl-carrier protein] in the cytosol. 3-hydroxyacyl-[acyl-carrier-protein] dehydratase (n-C18:0) (EC 4.2.1.61), encoded by WP_020496670.1.
- H+ + NADH + Trans-octadec-2-enoyl-[acyl-carrier protein] => NAD+ + Octadecanoyl-ACP (n-C18:0ACP) in the cytosol. Enoyl-[acyl-carrier-protein] reductase (NADH) (n-C18:0) (EC 1.3.1.9), encoded by WP_020495478.1.
- Acyl carrier protein + ATP + Tetradecanoate (n-C14:0) => AMP + Myristoyl-ACP (n-C14:0ACP) + Diphosphate in the cytosol. Acyl-[acyl-carrier-protein] synthetase (n-C14:0) (EC 6.2.1.20), encoded by WP_020494540.1 or WP_020495229.1.
- Acyl carrier protein + ATP + Tetradecenoate (n-C14:1) => AMP + Diphosphate + Cis-tetradec-7-enoyl-[acyl-carrier protein] (n-C14:1) in the cytosol. Acyl-[acyl-carrier-protein] synthetase  (n-C14:1) (EC 6.2.1.20), encoded by WP_020494540.1 or WP_020495229.1.
- H+ + Malonyl-[acyl-carrier protein] + Cis-tetradec-7-enoyl-[acyl-carrier protein] (n-C14:1) => 3-oxo-cis-palm-9-eoyl-[acyl-carrier protein] + Acyl carrier protein + CO2 in the cytosol. 3-oxoacyl-[acyl-carrier-protein] synthase (n-C16:1) (EC 2.3.1.41), encoded by WP_020495318.1 or WP_020496664.1 or WP_020497318.1 or WP_020497321.1.
- 3-oxo-cis-palm-9-eoyl-[acyl-carrier protein] + H+ + NADPH => (R)-3-hydroxy-cis-palm-9-eoyl-[acyl-carrier protein] + NADP+ in the cytosol. 3-oxoacyl-[acyl-carrier-protein] reductase (n-C16:1) (EC 1.1.1.100), encoded by WP_020494574.1 or WP_020495527.1 or WP_020496659.1 or WP_020497764.1 or WP_020500582.1.
- (R)-3-hydroxy-cis-palm-9-eoyl-[acyl-carrier protein] => H2O + Trans-3-cis-9-palmitoleoyl-[acyl-carrier protein] in the cytosol. 3-hydroxyacyl-[acyl-carrier-protein] dehydratase (n-C16:1) (EC 4.2.1.61), encoded by WP_020496670.1.
- H+ + NADH + Trans-3-cis-9-palmitoleoyl-[acyl-carrier protein] => Cis-hexadec-9-enoyl-[acyl-carrier protein] (n-C16:1) + NAD+ in the cytosol. Enoyl-[acyl-carrier-protein] reductase (NADH) (n-C16:1) (EC 1.3.1.9), encoded by WP_020495478.1.
- H+ + Cis-hexadec-9-enoyl-[acyl-carrier protein] (n-C16:1) + Malonyl-[acyl-carrier protein] => 3-oxo-cis-vacc-11-enoyl-[acyl-carrier protein] + Acyl carrier protein + CO2 in the cytosol. 3-oxoacyl-[acyl-carrier-protein] synthase (n-C18:1) (EC 2.3.1.179), encoded by WP_020495318.1 or WP_020496664.1 or WP_020496668.1 or WP_020497318.1 or WP_020497321.1.
- 3-oxo-cis-vacc-11-enoyl-[acyl-carrier protein] + H+ + NADPH => (R)-3-hydroxy-cis-vacc-11-enoyl-[acyl-carrier protein] + NADP+ in the cytosol. 3-oxoacyl-[acyl-carrier-protein] reductase (n-C18:1) (EC 1.1.1.100), encoded by WP_020494574.1 or WP_020495527.1 or WP_020496659.1 or WP_020497764.1 or WP_020500582.1.
- (R)-3-hydroxy-cis-vacc-11-enoyl-[acyl-carrier protein] => H2O + Trans-3-cis-11-vacceoyl-[acyl-carrier protein] in the cytosol. 3-hydroxyacyl-[acyl-carrier-protein] dehydratase (n-C18:1) (EC 4.2.1.61), encoded by WP_020496670.1.
- H+ + NADH + Trans-3-cis-11-vacceoyl-[acyl-carrier protein] => NAD+ + Cis-octadec-11-enoyl-[acyl-carrier protein] (n-C18:1) in the cytosol. Enoyl-[acyl-carrier-protein] reductase (NADH) (n-C18:1) (EC 1.3.1.9), encoded by WP_020495478.1.
- Acyl carrier protein + ATP + Hexadecanoate (n-C16:0) => AMP + Palmitoyl-ACP (n-C16:0ACP) + Diphosphate in the cytosol. Acyl-[acyl-carrier-protein] synthetase  (n-C16:0) (EC 6.2.1.20), encoded by WP_020494540.1 or WP_020495229.1.
- Acyl carrier protein + ATP + Hexadecenoate (n-C16:1) => AMP + Cis-hexadec-9-enoyl-[acyl-carrier protein] (n-C16:1) + Diphosphate in the cytosol. Acyl-[acyl-carrier-protein] synthetase  (n-C16:1), encoded by WP_020494540.1 or WP_020495229.1.
- Acyl carrier protein + ATP + Octadecenoate (n-C18:1) => AMP + Cis-octadec-11-enoyl-[acyl-carrier protein] (n-C18:1) + Diphosphate in the cytosol. Acyl-[acyl-carrier-protein] synthetase  (n-C18:1), encoded by WP_020494540.1 or WP_020495229.1.
- Acyl carrier protein + ATP + Octadecanoate (n-C18:0) => AMP + Octadecanoyl-ACP (n-C18:0ACP) + Diphosphate in the cytosol. Acyl-[acyl-carrier-protein] synthetase  (n-C18:0) (EC 6.2.1.20), encoded by WP_020494540.1 or WP_020495229.1.
- Acyl carrier protein + ATP + Dodecanoate (n-C12:0) => AMP + Dodecanoyl-ACP (n-C12:0ACP) + Diphosphate in the cytosol. Acyl-[acyl-carrier-protein] synthetase  (n-C12:0) (EC 6.2.1.), encoded by WP_020494540.1 or WP_020495229.1.
- Acyl carrier protein + ATP + Decanoate (n-C10:0) => AMP + Decanoyl-ACP (n-C10:0ACP) + Diphosphate in the cytosol. Acyl-[acyl-carrier-protein] synthetase  (n-C10:0) (EC 6.2.1.20), encoded by WP_020494540.1 or WP_020495229.1.
- Acyl carrier protein + ATP + Octanoate (n-C8:0) => AMP + Octanoyl-ACP (n-C8:0ACP) + Diphosphate in the cytosol. Acyl-[acyl-carrier-protein] synthetase  (n-C8:0) (EC 6.2.1.), encoded by WP_020494540.1 or WP_020495229.1.
- Trans-Dec-2-enoyl-[acyl-carrier protein] <=> Cis-dec-3-enoyl-[acyl-carrier protein] (n-C10:1) in the cytosol. Trans-2-decenoyl-ACP isomerase, no gene assigned.
- Cis-dec-3-enoyl-[acyl-carrier protein] (n-C10:1) + H+ + Malonyl-[acyl-carrier protein] => 3-oxo-cis-dodec-5-enoyl-[acyl-carrier protein] + Acyl carrier protein + CO2 in the cytosol. 3-oxoacyl-[acyl-carrier-protein] synthase (n-C12:1) (EC 2.3.1.41), encoded by WP_020495318.1 or WP_020496664.1 or WP_020497318.1 or WP_020497321.1.
- 3-oxo-cis-dodec-5-enoyl-[acyl-carrier protein] + H+ + NADPH => (R)-3-hydroxy-cis-dodec-5-enoyl-[acyl-carrier protein] + NADP+ in the cytosol. 3-oxoacyl-[acyl-carrier-protein] reductase (n-C12:1) (EC 1.1.1.100), encoded by WP_020494574.1 or WP_020495527.1 or WP_020496659.1 or WP_020497764.1 or WP_020500582.1.
- (R)-3-hydroxy-cis-dodec-5-enoyl-[acyl-carrier protein] => H2O + Trans-3-cis-5-dodecenoyl-[acyl-carrier protein] in the cytosol. 3-hydroxyacyl-[acyl-carrier-protein] dehydratase (n-C12:1) (EC 4.2.1.61), encoded by WP_020496670.1.
- H+ + NADH + Trans-3-cis-5-dodecenoyl-[acyl-carrier protein] => Cis-dodec-5-enoyl-[acyl-carrier protein] (n-C12:1) + NAD+ in the cytosol. Enoyl-[acyl-carrier-protein] reductase (NADH) (n-C12:1) (EC 1.3.1.9), encoded by WP_020495478.1.
- Cis-dodec-5-enoyl-[acyl-carrier protein] (n-C12:1) + H+ + Malonyl-[acyl-carrier protein] => 3-oxo-cis-myristol-7-eoyl-[acyl-carrier protein] + Acyl carrier protein + CO2 in the cytosol. 3-oxoacyl-[acyl-carrier-protein] synthase (n-C14:1) (EC 2.3.1.41), encoded by WP_020495318.1 or WP_020496664.1 or WP_020497318.1 or WP_020497321.1.
- 3-oxo-cis-myristol-7-eoyl-[acyl-carrier protein] + H+ + NADPH => (R)-3-hydroxy-cis-myristol-7-eoyl-[acyl-carrier protein] + NADP+ in the cytosol. 3-oxoacyl-[acyl-carrier-protein] reductase (n-C14:1) (EC 1.1.1.100), encoded by WP_020494574.1 or WP_020495527.1 or WP_020496659.1 or WP_020497764.1 or WP_020500582.1.
- (R)-3-hydroxy-cis-myristol-7-eoyl-[acyl-carrier protein] => H2O + Trans-3-cis-7-myristoleoyl-[acyl-carrier protein] in the cytosol. 3-hydroxyacyl-[acyl-carrier-protein] dehydratase (n-C14:1) (EC 4.2.1.61), encoded by WP_020496670.1.
- H+ + NADH + Trans-3-cis-7-myristoleoyl-[acyl-carrier protein] => NAD+ + Cis-tetradec-7-enoyl-[acyl-carrier protein] (n-C14:1) in the cytosol. Enoyl-[acyl-carrier-protein] reductase (NADH) (n-C14:1) (EC 1.3.1.9), encoded by WP_020495478.1.
- 2 D-Alanine + ATP <=> ADP + D-Alanyl-D-alanine + H+ + Phosphate in the cytosol. D-alanine-D-alanine ligase (reversible) (EC 6.3.2.4), encoded by WP_020496746.1 or WP_020497433.1 or WP_020498989.1.
- D-Alanyl-D-alanine + ATP + UDP-N-acetylmuramoyl-L-alanyl-D-gamma-glutamyl-meso-2,6-diaminopimelate => ADP + H+ + Phosphate + UDP-N-acetylmuramoyl-L-alanyl-D-glutamyl-meso-2,6-diaminopimeloyl-D-alanyl-D-alanine in the cytosol. UDP-N-acetylmuramoyl-L-alanyl-D-glutamyl-meso-2,6-diaminopimeloyl-D-alanyl-D-alanine synthetase (EC 6.3.2.10), encoded by WP_020498349.1.
- Undecaprenyl phosphate + UDP-N-acetylmuramoyl-L-alanyl-D-glutamyl-meso-2,6-diaminopimeloyl-D-alanyl-D-alanine => Undecaprenyl-diphospho-N-acetylmuramoyl-L-alanyl-D-glutamyl-meso-2,6-diaminopimeloyl-D-alanyl-D-alanine + UMP in the cytosol. Phospho-N-acetylmuramoyl-pentapeptide-transferase (meso-2,6-diaminopimelate) (EC 2.7.8.13), encoded by WP_020498348.1.
- UDP-N-acetyl-D-glucosamine + Undecaprenyl-diphospho-N-acetylmuramoyl-L-alanyl-D-glutamyl-meso-2,6-diaminopimeloyl-D-alanyl-D-alanine => H+ + Undecaprenyl-diphospho-N-acetylmuramoyl-(N-acetylglucosamine)-L-ala-D-glu-meso-2,6-diaminopimeloyl-D-ala-D-ala + UDP in the cytosol. UDP-N-acetylglucosamine-N-acetylmuramyl-(pentapeptide)pyrophosphoryl-undecaprenol N-acetylglucosamine transferase (EC 2.4.1.227), encoded by WP_020497091.1 or WP_020498345.1.
- ATP [cytosol] + CoA [cytosol] + Decanoate (n-C10:0) [periplasm] + H+ [periplasm] => AMP [cytosol] + Decanoyl-CoA (n-C10:0CoA) [cytosol] + H+ [cytosol] + Diphosphate [cytosol]. Fatty-acid-CoA ligase (decanoate transport via vectoral Co-A coupling), encoded by WP_020494704.1 or WP_020495229.1 or WP_020495416.1 or WP_020496088.1 or WP_020496305.1 or WP_020496899.1 or WP_020498732.1 or WP_020499192.1 or WP_020500277.1 or WP_020502138.1.
- Decanoyl-CoA (n-C10:0CoA) + H2O => CoA + Decanoate (n-C10:0) + H+ in the cytosol. Fatty-acid-CoA thioesterase (decanoate) (EC 3.1.2.2), encoded by WP_020498266.1.
- ATP [cytosol] + CoA [cytosol] + Dodecanoate (n-C12:0) [periplasm] + H+ [periplasm] => AMP [cytosol] + Dodecanoyl-CoA (n-C12:0CoA) [cytosol] + H+ [cytosol] + Diphosphate [cytosol]. Fatty-acid-CoA ligase (dodecanoate transport via vectoral Co-A coupling), encoded by WP_020494704.1 or WP_020495229.1 or WP_020495416.1 or WP_020496088.1 or WP_020496305.1 or WP_020496899.1 or WP_020498732.1 or WP_020499192.1 or WP_020500277.1 or WP_020502138.1.
- Dodecanoyl-CoA (n-C12:0CoA) + H2O => CoA + Dodecanoate (n-C12:0) + H+ in the cytosol. Fatty-acid-CoA thioesterase (dodecanoate) (EC 3.1.2.2), encoded by WP_020498266.1.
- ATP [cytosol] + CoA [cytosol] + H+ [periplasm] + Tetradecanoate (n-C14:0) [periplasm] => AMP [cytosol] + H+ [cytosol] + Diphosphate [cytosol] + Tetradecanoyl-CoA (n-C14:0CoA) [cytosol]. Fatty-acid-CoA ligase (tetradecanoate transport via vectoral Co-A coupling), encoded by WP_020494704.1 or WP_020495229.1 or WP_020495416.1 or WP_020496088.1 or WP_020496305.1 or WP_020496899.1 or WP_020498732.1 or WP_020499192.1 or WP_020500277.1 or WP_020502138.1.
- H2O + Tetradecanoyl-CoA (n-C14:0CoA) => CoA + H+ + Tetradecanoate (n-C14:0) in the cytosol. Fatty-acid-CoA thioesterase (tetradecanoate) (EC 3.1.2.2), encoded by WP_020498266.1.
- ATP [cytosol] + CoA [cytosol] + H+ [periplasm] + Tetradecenoate (n-C14:1) [periplasm] => AMP [cytosol] + H+ [cytosol] + Diphosphate [cytosol] + Tetradecenoyl-CoA (n-C14:1CoA) [cytosol]. Fatty-acid-CoA ligase (tetradecenoate transport via vectoral Co-A coupling), encoded by WP_020495229.1 or WP_020495416.1 or WP_020496088.1 or WP_020496305.1 or WP_020496899.1 or WP_020498732.1 or WP_020499192.1 or WP_020500277.1 or WP_020502138.1.
- H2O + Tetradecenoyl-CoA (n-C14:1CoA) => CoA + H+ + Tetradecenoate (n-C14:1) in the cytosol. Fatty-acid-CoA thioesterase (tetradecenoate), encoded by WP_020498266.1.
- ATP [cytosol] + CoA [cytosol] + H+ [periplasm] + Hexadecanoate (n-C16:0) [periplasm] => AMP [cytosol] + H+ [cytosol] + Palmitoyl-CoA (n-C16:0CoA) [cytosol] + Diphosphate [cytosol]. Fatty-acid-CoA ligase (hexadecanoate transport via vectoral Co-A coupling), encoded by WP_020494704.1 or WP_020495229.1 or WP_020495416.1 or WP_020496088.1 or WP_020496305.1 or WP_020496899.1 or WP_020498732.1 or WP_020499192.1 or WP_020500277.1 or WP_020502138.1.
- H2O + Palmitoyl-CoA (n-C16:0CoA) => CoA + H+ + Hexadecanoate (n-C16:0) in the cytosol. Fatty-acid-CoA thioesterase (hexadecanoate) (EC 3.1.2.22), encoded by WP_020498266.1.
- ATP [cytosol] + CoA [cytosol] + H+ [periplasm] + Hexadecenoate (n-C16:1) [periplasm] => AMP [cytosol] + H+ [cytosol] + Hexadecenoyl-CoA (n-C16:1CoA) [cytosol] + Diphosphate [cytosol]. Fatty-acid-CoA ligase (hexadecenoate transport via vectoral Co-A coupling), encoded by WP_020495229.1 or WP_020495416.1 or WP_020496088.1 or WP_020496305.1 or WP_020496899.1 or WP_020498732.1 or WP_020499192.1 or WP_020500277.1 or WP_020502138.1.
- H2O + Hexadecenoyl-CoA (n-C16:1CoA) => CoA + H+ + Hexadecenoate (n-C16:1) in the cytosol. Fatty-acid-CoA thioesterase (hexadecenoate), encoded by WP_020498266.1.
- ATP [cytosol] + CoA [cytosol] + H+ [periplasm] + Octadecanoate (n-C18:0) [periplasm] => AMP [cytosol] + H+ [cytosol] + Diphosphate [cytosol] + Stearoyl-CoA (n-C18:0CoA) [cytosol]. Fatty-acid-CoA ligase (octadecanoate transport via vectoral Co-A coupling), encoded by WP_020495229.1 or WP_020495416.1 or WP_020496088.1 or WP_020496305.1 or WP_020496899.1 or WP_020498732.1 or WP_020499192.1 or WP_020500277.1 or WP_020502138.1.
- H2O + Stearoyl-CoA (n-C18:0CoA) => CoA + H+ + Octadecanoate (n-C18:0) in the cytosol. Fatty-acid-CoA thioesterase (octadecanoate) (EC 3.1.2.2), encoded by WP_020498266.1.
- ATP [cytosol] + CoA [cytosol] + H+ [periplasm] + Octadecenoate (n-C18:1) [periplasm] => AMP [cytosol] + H+ [cytosol] + Octadecenoyl-CoA (n-C18:1CoA) [cytosol] + Diphosphate [cytosol]. Fatty-acid-CoA ligase (octadecenoate transport via vectoral Co-A coupling), encoded by WP_020495229.1 or WP_020495416.1 or WP_020496088.1 or WP_020496305.1 or WP_020496899.1 or WP_020498732.1 or WP_020499192.1 or WP_020500277.1 or WP_020502138.1.
- H2O + Octadecenoyl-CoA (n-C18:1CoA) => CoA + H+ + Octadecenoate (n-C18:1) in the cytosol. Fatty-acid-CoA thioesterase (octadecenoate), encoded by WP_020498266.1.
- ATP [cytosol] + CoA [cytosol] + H+ [periplasm] + Hexanoate (n-C6:0) [periplasm] => AMP [cytosol] + H+ [cytosol] + Hexanoyl-CoA (n-C6:0CoA) [cytosol] + Diphosphate [cytosol]. Fatty-acid-CoA ligase (hexanoate transport via vectoral Co-A coupling), encoded by WP_020494704.1 or WP_020495229.1 or WP_020495416.1 or WP_020496088.1 or WP_020496305.1 or WP_020496899.1 or WP_020498732.1 or WP_020499192.1 or WP_020500277.1 or WP_020502138.1.
- H2O + Hexanoyl-CoA (n-C6:0CoA) => CoA + H+ + Hexanoate (n-C6:0) in the cytosol. Fatty-acid-CoA thioesterase (hexanoate), encoded by WP_020498266.1.
- ATP [cytosol] + CoA [cytosol] + H+ [periplasm] + Octanoate (n-C8:0) [periplasm] => AMP [cytosol] + H+ [cytosol] + Octanoyl-CoA (n-C8:0CoA) [cytosol] + Diphosphate [cytosol]. Fatty-acid-CoA ligase (octanoate transport via vectoral Co-A coupling), encoded by WP_020494704.1 or WP_020495229.1 or WP_020495416.1 or WP_020496088.1 or WP_020496305.1 or WP_020496899.1 or WP_020498732.1 or WP_020499192.1 or WP_020500277.1 or WP_020502138.1.
- H2O + Octanoyl-CoA (n-C8:0CoA) => CoA + H+ + Octanoate (n-C8:0) in the cytosol. Fatty-acid-CoA thioesterase (octanoate), encoded by WP_020498266.1.
- Acetyl-CoA + D-Glucosamine 1-phosphate => N-Acetyl-D-glucosamine 1-phosphate + CoA + H+ in the cytosol. Glucosamine-1-phosphate N-acetyltransferase (EC 2.3.1.157), encoded by WP_020500527.1 or WP_026196983.1.
- N-Acetyl-D-glucosamine 1-phosphate + H+ + UTP => Diphosphate + UDP-N-acetyl-D-glucosamine in the cytosol. UDP-N-acetylglucosamine diphosphorylase (EC 2.7.7.23), encoded by WP_020500527.1 or WP_026196983.1.
- Phosphoenolpyruvate + UDP-N-acetyl-D-glucosamine => Phosphate + UDP-N-acetyl-3-O-(1-carboxyvinyl)-D-glucosamine in the cytosol. UDP-N-acetylglucosamine 1-carboxyvinyltransferase (EC 2.5.1.7), encoded by WP_020502254.1.
- H+ + NADPH + UDP-N-acetyl-3-O-(1-carboxyvinyl)-D-glucosamine => NADP+ + UDP-N-acetylmuramate in the cytosol. UDP-N-acetylenolpyruvoylglucosamine reductase (EC 1.3.1.98), encoded by WP_086010770.1.
- L-Alanine + ATP + UDP-N-acetylmuramate => ADP + H+ + Phosphate + UDP-N-acetylmuramoyl-L-alanine in the cytosol. UDP-N-acetylmuramoyl-L-alanine synthetase (EC 6.3.2.8), encoded by WP_020498344.1.
- ATP + D-Glutamate + UDP-N-acetylmuramoyl-L-alanine => ADP + H+ + Phosphate + UDP-N-acetylmuramoyl-L-alanyl-D-glutamate in the cytosol. UDP-N-acetylmuramoyl-L-alanyl-D-glutamate synthetase (EC 6.3.2.9), encoded by WP_040588017.1.
- Meso-2,6-Diaminoheptanedioate + ATP + UDP-N-acetylmuramoyl-L-alanyl-D-glutamate => ADP + H+ + Phosphate + UDP-N-acetylmuramoyl-L-alanyl-D-gamma-glutamyl-meso-2,6-diaminopimelate in the cytosol. UDP-N-acetylmuramoyl-L-alanyl-D-glutamyl-meso-2,6-diaminopimelate synthetase (EC 6.3.2.13), encoded by WP_020498350.1 or WP_026196758.1.
- CTP + D-Glucose 1-phosphate + H+ <=> Diphosphate + CDP-glucose in the cytosol. Alpha-D-glucose cytidylyltransferase (EC 2.7.7.33), no gene assigned.
- CDP-glucose => H2O + CDP-4-dehydro-6-deoxy-D-glucose in the cytosol. CDP glucose 4 6 dehydratase (EC 4.2.1.45), no gene assigned.
- H+ + NADH + CDP-4-dehydro-6-deoxy-D-glucose => H2O + NAD+ + CDP-4-dehydro-3-6-dideoxy-D-glucose in the cytosol. CDP 4 dehydro 6 deoxyglucose reductase, no gene assigned.
- H+ + NADH + CDP-4-dehydro-3-6-dideoxy-D-glucose => NAD+ + CDP-abequose in the cytosol. CDP abequose synthase, no gene assigned.
- CDP-abequose + Undecaprenyl diphosphate galactose-rhamnose-mannose => CDP + H+ + Undecaprenyl diphosphate galactose-rhamnose-mannose-abequose in the cytosol. Abequosyl transferase, no gene assigned.
- Acetyl-CoA + Undecaprenyl diphosphate galactose-rhamnose-mannose-abequose => CoA + Undecaprenyl diphosphate galactose-rhamnose-mannose-abequose-acetyl in the cytosol. O-antigen Acetyl-Transferase, no gene assigned.
- DTTP + D-Glucose 1-phosphate + H+ => DTDPglucose + Diphosphate in the cytosol. Glucose-1-phosphate thymidylyltransferase (EC 2.7.7.24), encoded by WP_020501162.1.
- DTDPglucose => DTDP-4-dehydro-6-deoxy-D-glucose + H2O in the cytosol. DTDPglucose 4,6-dehydratase (EC 4.2.1.46), encoded by WP_020497297.1 or WP_020501283.1 or WP_040590082.1.
- DTDP-4-dehydro-6-deoxy-D-glucose => DTDP-4-dehydro-6-deoxy-L-mannose in the cytosol. DTDP-4-dehydrorhamnose 3,5-epimerase (EC 5.1.3.13), encoded by WP_020496387.1.
- DTDP-4-dehydro-6-deoxy-L-mannose + H+ + NADPH => DTDP-L-rhamnose + NADP+ in the cytosol. DTDP-4-dehydrorhamnose reductase (EC 1.1.1.133), encoded by WP_020502229.1.
- DTDP-L-rhamnose + Undecaprenyl diphosphate galactose => DTDP + H+ + Undecaprenyl diphosphate galactose-rhamnose in the cytosol. Rhamnosyl transferase, no gene assigned.
- GDP-D-mannose + Undecaprenyl diphosphate galactose-rhamnose => GDP + H+ + Undecaprenyl diphosphate galactose-rhamnose-mannose in the cytosol. Mannosyl transferase, no gene assigned.
- D-Glucose 1-phosphate + H+ + UTP => Diphosphate + UDPglucose in the cytosol. UTP-glucose-1-phosphate uridylyltransferase (irreversible) (EC 2.7.7.9), encoded by WP_020501086.1.
- H2O + 2 NAD+ + UDPglucose => 3 H+ + 2 NADH + UDP-D-glucuronate in the cytosol. UDPglucose 6-dehydrogenase (EC 1.1.1.22), encoded by WP_020496844.1 or WP_020497363.1.
- D-Fructose 6-phosphate + L-Glutamine => D-Glucosamine 6-phosphate + L-Glutamate in the cytosol. Glutamine-fructose-6-phosphate transaminase (EC 2.6.1.16), encoded by WP_020501181.1 or WP_020501514.1 or WP_020502192.1 or WP_026197491.1.
- D-Glucosamine 1-phosphate <=> D-Glucosamine 6-phosphate in the cytosol. Phosphoglucosamine mutase (EC 5.4.2.10), no gene assigned.
- D-Glutamate <=> L-Glutamate in the cytosol. Glutamate racemase (EC 5.1.1.3), encoded by WP_026197799.1.
- GDP + H+ + D-Mannose 1-phosphate => GDP-D-mannose + Phosphate in the cytosol. Mannose-1-phosphate guanylyltransferase (GDP) (EC 2.7.7.22), encoded by WP_020496291.1.
- GDP-D-mannose + H2O => GDP + H+ + D-Mannose in the cytosol. GDP-mannose mannosyl hydrolase, no gene assigned.
- H2O + 1D-myo-Inositol 1-phosphate => Myo-Inositol + Phosphate in the cytosol. Myo-inositol 1-phosphatase (EC 3.1.3.25), encoded by WP_020495089.1 or WP_020499666.1.
- 2 Undecaprenyl-diphospho-N-acetylmuramoyl-(N-acetylglucosamine)-L-ala-D-glu-meso-2,6-diaminopimeloyl-D-ala-D-ala => 2 H+ + Two linked disacharide pentapeptide murein units (uncrosslinked, middle of chain) + 2 Undecaprenyl diphosphate in the extracellular space. Murein polymerizing transglycosylase, encoded by WP_020496723.1.
- Two linked disacharide pentapeptide murein units (uncrosslinked, middle of chain) => D-Alanine + Two disacharide linked murein units, pentapeptide crosslinked tetrapeptide (A2pm->D-ala) (middle of chain) in the extracellular space. Murein crosslinking transpeptidase 1A:(A2pm->D-ala) (periplasm), encoded by WP_020496723.1.
- Two linked disacharide pentapeptide murein units (uncrosslinked, middle of chain) => D-Alanyl-D-alanine + Two disacharide linked murein units, pentapeptide corsslinked tripeptide (A2pm->A2pm) (middle of chain) in the extracellular space. Murein crosslinking transpeptidase 1B:(A2pm->A2pm) (periplasm), encoded by WP_020496723.1.
- Two linked disacharide pentapeptide murein units (uncrosslinked, middle of chain) + Undecaprenyl-diphospho-N-acetylmuramoyl-(N-acetylglucosamine)-L-ala-D-glu-meso-2,6-diaminopimeloyl-D-ala-D-ala => H+ + Three linked disacharide pentapeptide murein units (uncrosslinked, middle of chain) + Undecaprenyl diphosphate in the extracellular space. Murein polymerizing transglycosylase 2 (three linked units), encoded by WP_020496723.1.
- Three linked disacharide pentapeptide murein units (uncrosslinked, middle of chain) => 2 D-Alanine + Three disacharide linked murein units (pentapeptide crosslinked tetrapeptide (A2pm->D-ala) tetrapeptide corsslinked tetrapeptide (A2pm->D-ala)) (middle of chain) in the extracellular space. Murein crosslinking transpeptidase 1A:(A2pm->D-ala) (periplasm), encoded by WP_020496723.1.
- H2O + Undecaprenyl diphosphate => H+ + Phosphate + Undecaprenyl phosphate in the cytosol. Undecaprenyl-diphosphatase, encoded by WP_020497105.1 or WP_020502508.1.
- 2 H+ + Undecaprenyl phosphate + UDPgalactose => UMP + Undecaprenyl diphosphate galactose in the cytosol. Undecaprenol-phosphate galactosephosphotransferase, no gene assigned.

Genes: WP_020496670.1, WP_020494574.1, WP_020495527.1, WP_020496659.1, WP_020497764.1, WP_020500582.1, WP_020495318.1, WP_020496664.1, WP_020496668.1, WP_020497318.1, WP_020497321.1, WP_020494540.1, WP_020495229.1, WP_020496746.1, WP_020497433.1, WP_020498989.1, WP_020495478.1, WP_020498266.1, WP_020494704.1, WP_020495416.1, WP_020496088.1, WP_020496305.1, WP_020496899.1, WP_020498732.1, WP_020499192.1, WP_020500277.1, WP_020502138.1, WP_020500527.1, WP_026196983.1, WP_020501162.1, WP_020501086.1, WP_020501181.1, WP_020501514.1, WP_020502192.1, WP_026197491.1, WP_026197799.1, WP_020496291.1, WP_020496723.1, WP_020495089.1, WP_020499666.1, WP_020498348.1, WP_020496387.1, WP_020502229.1, WP_020497297.1, WP_020501283.1, WP_040590082.1, WP_020498350.1, WP_026196758.1, WP_020502254.1, WP_020497091.1, WP_020498345.1, WP_040588017.1, WP_020498344.1, WP_086010770.1, WP_020497105.1, WP_020502508.1, WP_020496844.1, WP_020497363.1, WP_020498349.1